Organism: Paracoccus contaminans. Proteins placed by automatic annotation (unreviewed entries).

Sub-pathway: UDP-N-acetyl-alpha-D-glucosamine from N-acetyl-alpha-D-glucosamine 1-phosphate
Step 1 of 1: UDP-N-acetylglucosamine diphosphorylase (EC 2.7.7.23); glucosamine-1-phosphate N-acetyltransferase (EC 2.3.1.157). Genes: glmU (B0A89_11675, A0A1W6CZ92)
  N-acetyl-alpha-D-glucosamine 1-phosphate + UTP + H(+) = UDP-N-acetyl-alpha-D-glucosamine + diphosphate [RHEA:13509]
  alpha-D-glucosamine 1-phosphate + acetyl-CoA = N-acetyl-alpha-D-glucosamine 1-phosphate + CoA + H(+) [RHEA:13725]

Pathway: UDP-N-acetyl-alpha-D-glucosamine biosynthesis (nucleotide-sugar biosynthesis) in Paracoccus contaminans.
